Staphylococcus lugdunensis VISLISI_22

Carbohydrate-active enzymes of this genome, by CAZy family (locus or protein name [GenBank protein]).
Taxonomy ID: 28035
Lineage: cellular organisms; Bacteria; Bacillati; Bacillota; Bacilli; Caryophanales; Staphylococcaceae; Staphylococcus
Glycoside Hydrolases (GH) in 17 proteins; GlycosylTransferases (GT) in 22 proteins; Carbohydrate Esterases (CE) in 2 proteins; Carbohydrate-Binding Modules (CBM) in 5 proteins

GH1 (2): B7467_04830 [ARJ18363.1]; B7467_02350 [ARJ17882.1]
GH13 (2): B7467_07620 [ARJ18863.1]; B7467_00035 [ARJ17439.1]
GH20 (1): B7467_00700 [ARJ17564.1]
GH25 (1): B7467_00320 [ARJ17493.1]
GH32 (2): B7467_05560 [ARJ18493.1]; B7467_00440 [ARJ17517.1]
GH73 (6): B7467_09680 [ARJ19259.1]; B7467_01020 [ARJ17626.1]; B7467_06405 [ARJ18625.1]; B7467_02005 [ARJ17817.1]; B7467_04055 [ARJ18213.1]; B7467_04795 [ARJ18356.1]
GH170 (1): B7467_04020 [ARJ18206.1]
GHnc (2): B7467_02560 [ARJ17923.1]; B7467_05290 [ARJ18445.1]
GT2 (7): B7467_11375 [ARJ19590.1]; B7467_11780 [ARJ19668.1]; B7467_11400 [ARJ19595.1]; B7467_11105 [ARJ19536.1]; B7467_02400 [ARJ17892.1]; B7467_02405 [ARJ17893.1]; B7467_01420 [ARJ17705.1]
GT4 (7): B7467_02100 [ARJ17835.1]; B7467_02115 [ARJ17838.1]; B7467_11380 [ARJ19591.1]; B7467_03025 [ARJ18012.1]; B7467_02600 [ARJ17930.1]; B7467_03800 [ARJ18163.1]; B7467_07825 [ARJ18904.1]
GT26 (1): B7467_11435 [ARJ19601.1]
GT28 (2): B7467_09825 [ARJ19286.1]; B7467_08145 [ARJ18964.1]
GT51 (3): B7467_07865 [ARJ18912.1]; B7467_06605 [ARJ18664.1]; B7467_05925 [ARJ18564.1]
GT119 (2): B7467_09375 [ARJ19200.1]; B7467_05340 [ARJ18455.1]
CE4 (1): B7467_00685 [ARJ17562.1]
CE9 (1): B7467_01810 [ARJ17778.1]
CBM50 (3): B7467_10840 [ARJ19483.1]; B7467_07720 [ARJ18883.1]; B7467_08835 [ARJ19096.1]
CBM50+CBM50 (1): B7467_11275 [ARJ19570.1]
CBM50+CBM50+CBM50 (1): B7467_00085 [ARJ17448.1]